Cysteine and methionine metabolism - Algimonas porphyrae
KEGG pathway apop00270
Organism: Algimonas porphyrae (Prokaryotes > Bacteria > Alphaproteobacteria > Algimonas)
Genes are placed on KEGG's reference pathway by orthology. The organism may not use every step.
Only part of this genome's gene assignments is listed here.
Class: Metabolism > Amino acid metabolism

Cysteine and methionine are sulfur-containing amino acids. Cysteine is synthesized from serine through different pathways in different organism groups. In bacteria and plants, cysteine is converted from serine (via acetylserine) by transfer of hydrogen sulfide. In animals, methionine-derived homocysteine is used as sulfur source and its condensation product with serine (cystathionine) is converted to cysteine. Cysteine is metabolized to pyruvate in multiple routes. Methionine is an essential amino acid, which animals cannot synthesize. In bacteria and plants, methionine is synthesized from aspartate. S-Adenosylmethionine (SAM), synthesized from methionine and ATP, is a methyl group donor in many important transfer reactions including DNA methylation for regulation of gene expression. SAM may also be used to regenerate methionine in the methionine salvage pathway.

Cysteine biosynthesis, serine => cysteine (module M00021, complete in this genome)
(1) L-Serine <=> O-Acetyl-L-serine. L-Serine + Acetyl-CoA <=> O-Acetyl-L-serine + CoA (R00586, EC 2.3.1.30). Catalysed by serine O-acetyltransferase: cysE (AB6B39_09040).
(2) O-Acetyl-L-serine + Hydrogen sulfide => L-Cysteine. O-Acetyl-L-serine + Hydrogen sulfide <=> L-Cysteine + Acetate (R00897, EC 2.5.1.47). Catalysed by cysteine synthase: AB6B39_08815.

Methionine degradation (module M00035, partly present)
(1) L-Methionine => S-Adenosyl-L-methionine. Orthophosphate + Diphosphate + S-Adenosyl-L-methionine <=> ATP + L-Methionine + H2O (R00177, EC 2.5.1.6). Catalysed by S-adenosylmethionine synthetase: metK (AB6B39_05915).
(2) S-Adenosyl-L-methionine => S-Adenosyl-L-homocysteine. Reaction R04858.
(3) S-Adenosyl-L-homocysteine => L-Homocysteine. S-Adenosyl-L-homocysteine + H2O <=> Adenosine + L-Homocysteine (R00192, EC 3.13.2.1). Catalysed by adenosylhomocysteinase: ahcY (AB6B39_05910).
(4) L-Serine + L-Homocysteine => L-Cystathionine. Reaction R01290.

Further reactions
5'-Methylthioadenosine => S-Methyl-5-thio-D-ribose 1-phosphate. 5'-Methylthioadenosine + Orthophosphate <=> Adenine + S-Methyl-5-thio-D-ribose 1-phosphate (R01402, EC 2.4.2.28). Catalysed by purine-nucleoside/S-methyl-5'-thioadenosine phosphorylase / adenosine deaminase: pgeF (AB6B39_10985).
L-Cystathionine => L-Homocysteine. L-Cystathionine + H2O <=> L-Homocysteine + Ammonia + Pyruvate (R01286, EC 4.4.1.13). Catalysed by cysteine-S-conjugate beta-lyase: metC (AB6B39_09300).
2-Oxobutanoate <=> (S)-2-Aminobutanoate. (S)-2-Aminobutanoate + 2-Oxoglutarate <=> 2-Oxobutanoate + L-Glutamate (R10991, EC 2.6.1.42). Catalysed by branched-chain amino acid aminotransferase: AB6B39_10425.
(S)-2-Aminobutanoate => gamma-L-Glutamyl-L-2-aminobutyrate. ATP + L-Glutamate + (S)-2-Aminobutanoate <=> ADP + Orthophosphate + gamma-L-Glutamyl-L-2-aminobutyrate (R10993, EC 6.3.2.2). Catalysed by glutamate---cysteine ligase: AB6B39_11515.
L-Cysteine <=> Pyruvate. L-Cysteine + H2O <=> Hydrogen sulfide + Pyruvate + Ammonia (R00782, EC 4.4.1.13). Catalysed by cysteine-S-conjugate beta-lyase: metC.
L-Cystine => Thiocysteine. L-Cystine + H2O <=> Pyruvate + Ammonia + Thiocysteine (R02408, EC 4.4.1.13). Catalysed by cysteine-S-conjugate beta-lyase: metC.
3-Phosphonooxypyruvate <=> 3-Phospho-D-glycerate. 3-Phospho-D-glycerate + NAD+ <=> 3-Phosphonooxypyruvate + NADH + H+ (R01513, EC 1.1.1.95). Catalysed by D-3-phosphoglycerate dehydrogenase / 2-oxoglutarate reductase: serA (AB6B39_12370).
O-Phospho-L-serine => L-Cysteine. O-Phospho-L-serine + Hydrogen sulfide <=> L-Cysteine + Orthophosphate (R07274, EC 2.5.1.47). Catalysed by cysteine synthase: AB6B39_08815.
(2R)-3-Sulfolactate <=> 3-Sulfopyruvate. (2R)-3-Sulfolactate + NAD+ <=> 3-Sulfopyruvate + NADH + H+ (R07136, EC 1.1.1.37). Catalysed by malate dehydrogenase: mdh (AB6B39_11655).

Modules complete in this genome
Cysteine biosynthesis, serine => cysteine (M00021)
